Organism: Marinomonas polaris DSM 16579. Proteins placed by automatic annotation (unreviewed entries).

Sub-pathway: betaine from betaine aldehyde
Step 1 of 1: betaine-aldehyde dehydrogenase (EC 1.2.1.8); choline dehydrogenase (EC 1.1.99.1). Genes: betA (SAMN02745753_03308, A0A1M5H9Q9)
  betaine aldehyde + NAD(+) + H2O = glycine betaine + NADH + 2 H(+) [RHEA:15305]
  choline + A = betaine aldehyde + AH2 [RHEA:17433]
Step 1 of 1: betaine-aldehyde dehydrogenase (EC 1.2.1.8). Genes: betB (SAMN02745753_03307, A0A1M5H9S8)
  betaine aldehyde + NAD(+) + H2O = glycine betaine + NADH + 2 H(+) [RHEA:15305]
  betaine aldehyde + NADP(+) + H2O = glycine betaine + NADPH + 2 H(+) [RHEA:30067]

Not placed at a step:
Other members. Genes: betI (SAMN02745753_03658, A0A1M5INR1)

Pathway: betaine biosynthesis via choline pathway (amine and polyamine biosynthesis) in Marinomonas polaris DSM 16579.
